Biotin biosynthesis in Erythrobacter mangrovi

Class: Cofactor biosynthesis. Proteins placed by automatic annotation (unreviewed entries).

Sub-pathway: 7,8-diaminononanoate from 8-amino-7-oxononanoate (SAM route)
Step 1 of 1: adenosylmethionine--8-amino-7-oxononanoate transaminase (EC 2.6.1.62). Genes: bioA (HQR01_00640, A0A7D3XN22)
  (8S)-8-amino-7-oxononanoate + S-adenosyl-L-methionine = S-adenosyl-4-methylsulfanyl-2-oxobutanoate + (7R,8S)-7,8-diammoniononanoate [RHEA:16861]

Sub-pathway: biotin from 7,8-diaminononanoate
Step 1 of 2: dethiobiotin synthase (EC 6.3.3.3). Genes: bioD (HQR01_00645, A0A7D3X8D7)
  (7R,8S)-7,8-diammoniononanoate + CO2 + ATP = (4R,5S)-dethiobiotin + ADP + phosphate + 3 H(+) [RHEA:15805]
  (7R,8S)-8-amino-7-(carboxyamino)nonanoate + ATP = (4R,5S)-dethiobiotin + ADP + phosphate + H(+) [RHEA:63684]
Step 2 of 2: biotin synthase (EC 2.8.1.6). Genes: bioB (HQR01_08320, A0A7D3XRX8)
  (4R,5S)-dethiobiotin + (sulfur carrier)-SH + 2 reduced [2Fe-2S]-[ferredoxin] + 2 S-adenosyl-L-methionine = (sulfur carrier)-H + biotin + 2 5'-deoxyadenosine + 2 L-methionine + 2 oxidized [2Fe-2S]-[ferredoxin] [RHEA:22060]
